One subsystem of EMBL GEMs Alicyclobacillus macrosporangiidus CPP55, a genome-scale metabolic model of Alicyclobacillus macrosporangiidus CPP55: 6 reactions and 4 genes.
The model file names no subsystems; reactions are grouped by the subsystem or pathway that their identifiers have in BiGG, VMH, KEGG or MetaCyc, so a group may be only a fragment of its pathway.

1. Lysine oxygenase, EC 1.13.12.2
   L-Lysine + O2 => CO2 + H+ + H2O + 5-Aminopentanamide  (cytosol)

2. APENTAMAH, EC 3.5.1.30
   H2O + 5-Aminopentanamide => 5-Aminopentanoate + Ammonia  (cytosol)
   Genes: WP_029420380.1

3. 5-aminopentanoate:2-oxoglutarate aminotransferase, EC 2.6.1.48
   2-Oxoglutarate + 5-Aminopentanoate <=> L-Glutamate + 5-Oxopentanoate  (cytosol)

4. Glutarate-semialdehyde:NAD+ oxidoreductase, EC 1.2.1.20
   H2O + NAD+ + 5-Oxopentanoate => 2 H+ + NADH + Glutarate  (cytosol)
   Genes: WP_029421356.1 or WP_051663117.1

5. Glutaryl-CoA synthetase, EC 6.2.1.6
   ATP + CoA + Glutarate => ADP + Phosphate + Glutaryl-CoA  (cytosol)
   Genes: WP_029421311.1

6. Glutaryl-CoA dehydrogenase (citosol), EC 1.3.99.7
   FAD + H+ + Glutaryl-CoA => Crotonoyl-CoA + CO2 + FADH2  (cytosol)

Subsystem: Lysine metabolism